One subsystem of AGORA2 Catenibacterium mitsuokai ERR1022284, a genome-scale metabolic model of Catenibacterium mitsuokai ERR1022284, version 2.01: 6 reactions and 20 genes.

1. Acetoacetyl Coenzyme A:Acetate Coa-Transferase, EC 6.2.1.16
   Acetoacetate + ATP + CoA → Acetoacetyl-CoA + AMP + Diphosphate  (cytosol)
   Genes: unknown gene and (ERR1022284.contigs.RAST.CDS.6007 or ERR1022284.contigs.RAST.CDS.2388 or ERR1022284.contigs.RAST.CDS.3846 or ERR1022284.contigs.RAST.CDS.261 or ERR1022284.contigs.RAST.CDS.4847 or ERR1022284.contigs.RAST.CDS.4976 or ERR1022284.contigs.RAST.CDS.6157 or ERR1022284.contigs.RAST.CDS.5063 or ERR1022284.contigs.RAST.CDS.5545)

2. Methylmalonyl-CoA mutase, EC 5.4.99.2
   Succinyl-CoA ⇌ (R)-methylmalonyl-CoA(5-)  (cytosol)
   Genes: ERR1022284.contigs.RAST.CDS.5493 or ERR1022284.contigs.RAST.CDS.5494

3. methylmalonyl-CoA epimerase, EC 5.1.99.1
   (R)-methylmalonyl-CoA(5-) ⇌ (S)-methylmalonyl-CoA(5-)  (cytosol)
   Genes: ERR1022284.contigs.RAST.CDS.4469

4. 2-Oxobutanoate formate lyase, EC 2.3.1.54
   2-Oxobutanoate + CoA → Formate + Propanoyl-CoA  (cytosol)
   Genes: ERR1022284.contigs.RAST.CDS.3737 or ERR1022284.contigs.RAST.CDS.626 or ERR1022284.contigs.RAST.CDS.4767 or ERR1022284.contigs.RAST.CDS.4711

5. Phosphate acetyltransferase, EC 2.3.1.8
   phosphate + Propanoyl-CoA → CoA + Propanoyl phosphate  (cytosol)
   Genes: ERR1022284.contigs.RAST.CDS.2968

6. Propionate kinase, EC 2.7.2.1
   ADP + Propanoyl phosphate ⇌ ATP + Propionate  (cytosol)
   Genes: ERR1022284.contigs.RAST.CDS.4893 or ERR1022284.contigs.RAST.CDS.2969 or ERR1022284.contigs.RAST.CDS.530

Subsystem: Propanoate metabolism